Organism: Furculomyces boomerangus. Proteins placed by automatic annotation (unreviewed entries).

Member: 2-methoxy-6-polyprenyl-1,4-benzoquinol methylase (EC 2.1.1.201). Genes: COQ5 (BB559_005788, A0A2T9Y6L2)
  a 2-methoxy-6-(all-trans-polyprenyl)benzene-1,4-diol + S-adenosyl-L-methionine = a 5-methoxy-2-methyl-3-(all-trans-polyprenyl)benzene-1,4-diol + S-adenosyl-L-homocysteine + H(+) [RHEA:28286]
Member: 3-demethylubiquinol 3-O-methyltransferase (EC 2.1.1.64); polyprenyldihydroxybenzoate methyltransferase (EC 2.1.1.114). Genes: COQ3 (BB559_002803, A0A2T9YSD3)
  a 3-demethylubiquinol + S-adenosyl-L-methionine = a ubiquinol + S-adenosyl-L-homocysteine + H(+) [RHEA:44380]
  a 3-demethylubiquinone + S-adenosyl-L-methionine = a ubiquinone + S-adenosyl-L-homocysteine [RHEA:81215]
  a 3,4-dihydroxy-5-(all-trans-polyprenyl)benzoate + S-adenosyl-L-methionine = a 4-hydroxy-3-methoxy-5-(all-trans-polyprenyl)benzoate + S-adenosyl-L-homocysteine + H(+) [RHEA:44452]
Member: 4-hydroxybenzoate polyprenyltransferase (EC 2.5.1.39). Genes: BB559_007154 (A0A2T9XYK3), BB559_003318 (A0A2T9Y114), BB559_004684 (A0A2T9YDC3), BB559_004406 (A0A2T9YEW3)
  an all-trans-polyprenyl diphosphate + 4-hydroxybenzoate = a 4-hydroxy-3-(all-trans-polyprenyl)benzoate + diphosphate [RHEA:44504]
Member: 3-demethoxyubiquinol 3-hydroxylase (EC 1.14.99.60). Genes: COQ7 (BB559_002239, A0A2T9YX45)
  a 5-methoxy-2-methyl-3-(all-trans-polyprenyl)benzene-1,4-diol + AH2 + O2 = a 3-demethylubiquinol + A + H2O [RHEA:50908]
Member: 4-hydroxy-3-methoxy-5-polyprenylbenzoate decarboxylase (EC 4.1.1.130). Genes: COQ4 (BB559_002193, A0A2T9YXA3)
  a 4-hydroxy-3-methoxy-5-(all-trans-polyprenyl)benzoate + H(+) = a 2-methoxy-6-(all-trans-polyprenyl)phenol + CO2 [RHEA:81179]
Member: 4-hydroxy-3-polyprenylbenzoate 5-hydroxylase (EC 1.14.15.45); 2-methoxy-6-polyprenylphenol 4-hydroxylase (EC 1.14.15.46). Genes: COQ6 (BB559_006215, A0A2T9Y486)
  a 4-hydroxy-3-(all-trans-polyprenyl)benzoate + 2 reduced [2Fe-2S]-[ferredoxin] + O2 + 2 H(+) = a 3,4-dihydroxy-5-(all-trans-polyprenyl)benzoate + 2 oxidized [2Fe-2S]-[ferredoxin] + H2O [RHEA:81195]
  a 2-methoxy-6-(all-trans-polyprenyl)phenol + 2 reduced [2Fe-2S]-[ferredoxin] + O2 + 2 H(+) = a 2-methoxy-6-(all-trans-polyprenyl)benzene-1,4-diol + 2 oxidized [2Fe-2S]-[ferredoxin] + H2O [RHEA:81183]
Other members. Genes: BB559_005254 (A0A2T9Y9N5)

Pathway: ubiquinone biosynthesis (cofactor biosynthesis) in Furculomyces boomerangus.
